Pathway: Nucleotide excision repair - Anaerobacillus isosaccharinicus
KEGG pathway aia03420
Organism: Anaerobacillus isosaccharinicus (Prokaryotes > Bacteria > Bacilli > Anaerobacillus)
Derived from the reference map by orthology, which does not show that the pathway is active here.
Class: Genetic Information Processing > Replication and repair

Genes:
mfd (AWH56_007585): transcription-repair coupling factor [K03723; EC 5.6.2.4]
uvrA (AWH56_004805): excinuclease ABC subunit UvrA [K03701]
uvrB (AWH56_004810): excinuclease ABC subunit UvrB [K03702]
uvrC (AWH56_014575): excinuclease ABC subunit UvrC [K03703]
AWH56_002900: UvrD-helicase domain-containing protein [K03657; EC 5.6.2.4]
AWH56_008435: UvrD-helicase domain-containing protein [K03657; EC 5.6.2.4]
pcrA (AWH56_009950): DNA helicase PcrA [K03657; EC 5.6.2.4]
AWH56_015955: ATP-dependent helicase [K03657; EC 5.6.2.4]
polA (AWH56_014345): DNA polymerase I [K02335; EC 2.7.7.7]
ligA (AWH56_009955): NAD-dependent DNA ligase LigA [K01972; EC 6.5.1.2]
AWH56_016655: DNA repair helicase XPB [K10843; EC 5.6.2.4]
AWH56_021235: ATP-dependent DNA helicase [K10844; EC 5.6.2.3]
